MapMan bin: Protein homeostasis > ubiquitin-proteasome system > ubiquitin-fold protein conjugation > RING E3 ubiquitin ligase activities > RING-H2-class > E3 ubiquitin ligase *(SIS3)
Species: Solanum tuberosum
Database: MapMan bin assignment (Mercator4 v7, UniTato)
Identifier: 19.2.2.8.1.15
Parent bin: Protein homeostasis > ubiquitin-proteasome system > ubiquitin-fold protein conjugation > RING E3 ubiquitin ligase activities > RING-H2-class

Genes assigned to this bin (2):
- Soltu.DM.03G028260
- Soltu.DM.06G026550
